L-valine biosynthesis in Isosphaera pallida ATCC 43644

Class: Amino-acid biosynthesis. Proteins placed by automatic annotation (unreviewed entries).

Sub-pathway: L-valine from pyruvate
Step 1 of 4: acetolactate synthase (EC 2.2.1.6). Genes: Isop_0284 (E8QX48), Isop_0933 (E8R318)
  2 pyruvate + H(+) = (2S)-2-acetolactate + CO2 [RHEA:25249]
Step 2 of 4: ketol-acid reductoisomerase (NADP(+)) (EC 1.1.1.86); ketol-acid reductoisomerase [NAD(P)(+)] (EC 1.1.1.383). Genes: ilvC (Isop_0283, E8QX47)
  (2R)-2,3-dihydroxy-3-methylbutanoate + NADP(+) = (2S)-2-acetolactate + NADPH + H(+) [RHEA:22068]
  (2R,3R)-2,3-dihydroxy-3-methylpentanoate + NADP(+) = (S)-2-ethyl-2-hydroxy-3-oxobutanoate + NADPH + H(+) [RHEA:13493]
Step 3 of 4: dihydroxy-acid dehydratase (EC 4.2.1.9). Genes: ilvD (Isop_3165, E8R3Z9)
  (2R)-2,3-dihydroxy-3-methylbutanoate = 3-methyl-2-oxobutanoate + H2O [RHEA:24809]
  (2R,3R)-2,3-dihydroxy-3-methylpentanoate = (S)-3-methyl-2-oxopentanoate + H2O [RHEA:27694]
Step 4 of 4: branched-chain-amino-acid transaminase (EC 2.6.1.42). Genes: ilvE (Isop_2674, E8QZV3)
  L-valine + 2-oxoglutarate = 3-methyl-2-oxobutanoate + L-glutamate [RHEA:24813]
  L-isoleucine + 2-oxoglutarate = (S)-3-methyl-2-oxopentanoate + L-glutamate [RHEA:24801]
  L-leucine + 2-oxoglutarate = 4-methyl-2-oxopentanoate + L-glutamate [RHEA:18321]
